D-Amino acid metabolism - Cyprinodon variegatus (sheepshead minnow)
KEGG pathway cvg00470
Organism: Cyprinodon variegatus (sheepshead minnow) (Eukaryotes > Animals > Fishes > other Teleostei)
Derived from the reference map by orthology, which does not show that the pathway is active here.
Class: Metabolism > Metabolism of other amino acids

Reactions:
  cis-4-Hydroxy-D-proline => 1-Pyrroline-4-hydroxy-2-carboxylate. cis-4-Hydroxy-D-proline + Oxygen <=> 1-Pyrroline-4-hydroxy-2-carboxylate + Hydrogen peroxide (R04221, EC 1.4.3.3). Catalysed by D-amino-acid oxidase: dao (107091246).
  D-Ornithine => 5-Amino-2-oxopentanoic acid. D-Ornithine + H2O + Oxygen <=> 5-Amino-2-oxopentanoic acid + Ammonia + Hydrogen peroxide (R02457, EC 1.4.3.3). Catalysed by D-amino-acid oxidase: dao.
  D-Arginine => 5-Guanidino-2-oxopentanoate. D-Arginine + H2O + Oxygen <=> 5-Guanidino-2-oxopentanoate + Ammonia + Hydrogen peroxide (R02923, EC 1.4.3.3). Catalysed by D-amino-acid oxidase: dao.
  D-Aspartate => Oxaloacetate. D-Aspartate + H2O + Oxygen <=> Oxaloacetate + Ammonia + Hydrogen peroxide (R00359, EC 1.4.3.1). Catalysed by D-aspartate oxidase: ddo (107091598).
  D-Glutamine => D-Glutamate. D-Glutamine + H2O <=> D-Glutamate + Ammonia (R01579, EC 3.5.1.2). Catalysed by glutaminase: gls (107092285), 107094826, 107103241, gls2b (107103449).
  D-Glutamate => 5-Oxo-D-proline. D-Glutamate <=> 5-Oxo-D-proline + H2O (R01583, EC 4.2.1.48). Catalysed by D-glutamate cyclase: dglucy (107101552).
  D-Serine <=> Pyruvate. D-Serine <=> Pyruvate + Ammonia (R00221, EC 4.3.1.18). Catalysed by D-serine ammonia-lyase: zgc:162816 (107097021).
  D-Proline => 1-Pyrroline-2-carboxylate. D-Proline + Oxygen <=> 1-Pyrroline-2-carboxylate + Hydrogen peroxide (R02894, EC 1.4.3.3). Catalysed by D-amino-acid oxidase: dao.
